Pathway: Pyrimidine metabolism - Thermobacillus composti
KEGG pathway tco00240
Organism: Thermobacillus composti (Prokaryotes > Bacteria > Bacilli > Thermobacillus)
Genes are placed on KEGG's reference pathway by orthology. The organism may not use every step.
Class: Metabolism > Nucleotide metabolism

[Pyrimidine deoxyribonucleotide biosynthesis, UDP => dTTP (module M00938, complete in this genome)]
(1) UDP => dUDP. dUDP + Thioredoxin disulfide + H2O <=> Thioredoxin + UDP (R02018, EC 1.17.4.1). Catalysed by ribonucleoside-diphosphate reductase alpha chain: Theco_1479, Theco_2461; ribonucleoside-diphosphate reductase beta chain: Theco_2460.
(2) dUDP <=> dUTP. ATP + dUDP <=> ADP + dUTP (R02331, EC 2.7.4.6). Catalysed by nucleoside-diphosphate kinase: Theco_0586, Theco_1851, Theco_3204.
(3) dUTP => dUMP. dUTP + H2O <=> dUMP + Diphosphate (R02100, EC 3.6.1.23). Catalysed by dUTP diphosphatase: Theco_2048.
(4) dUMP => dTMP. dUMP + 5,10-Methylenetetrahydrofolate <=> Dihydrofolate + dTMP (R02101, EC 2.1.1.45). Catalysed by thymidylate synthase: Theco_1714, Theco_3465.
(5) dTMP => dTDP. ATP + dTMP <=> ADP + dTDP (R02094, EC 2.7.4.9). Catalysed by dTMP kinase: Theco_3743.
(6) dTDP <=> dTTP. ATP + dTDP <=> ADP + dTTP (R02093, EC 2.7.4.6). Catalysed by nucleoside-diphosphate kinase: Theco_0586, Theco_1851, Theco_3204.

[Pyrimidine ribonucleotide biosynthesis, UMP => UDP/UTP,CDP/CTP (module M00052, complete in this genome)]
(1) UMP <=> UDP. ATP + UMP <=> ADP + UDP (R00158, EC 2.7.4.22). Catalysed by uridylate kinase: Theco_2069.
(2) UDP <=> UTP. ATP + UDP <=> ADP + UTP (R00156, EC 2.7.4.6). Catalysed by nucleoside-diphosphate kinase: Theco_0586, Theco_1851, Theco_3204.
(3) UTP => CTP. ATP + UTP + Ammonia <=> ADP + Orthophosphate + CTP (R00571, EC 6.3.4.2). Catalysed by CTP synthase: Theco_3542. Alternatively: ATP + UTP + L-Glutamine + H2O <=> ADP + Orthophosphate + CTP + L-Glutamate (R00573, EC 6.3.4.2). Catalysed by CTP synthase: Theco_3542.
(4) CTP <=> CDP. ATP + CDP <=> ADP + CTP (R00570, EC 2.7.4.6). Catalysed by nucleoside-diphosphate kinase: Theco_0586, Theco_1851, Theco_3204.

[Deoxyribonucleotide biosynthesis, ADP/GDP/CDP/UDP => dATP/dGTP/dCTP/dUTP (module M00053, complete in this genome)]
(1) ADP => dADP. dADP + Thioredoxin disulfide + H2O <=> Thioredoxin + ADP (R02017, EC 1.17.4.1). Catalysed by ribonucleoside-diphosphate reductase alpha chain: Theco_1479, Theco_2461; ribonucleoside-diphosphate reductase beta chain: Theco_2460.
(2) dADP => dATP. ATP + dADP <=> ADP + dATP (R01137, EC 2.7.4.6). Catalysed by nucleoside-diphosphate kinase: Theco_0586, Theco_1851, Theco_3204.
(3) New starting compound: GDP => dGDP. dGDP + Thioredoxin disulfide + H2O <=> GDP + Thioredoxin (R02019, EC 1.17.4.1). Catalysed by ribonucleoside-diphosphate reductase alpha chain: Theco_1479, Theco_2461; ribonucleoside-diphosphate reductase beta chain: Theco_2460.
(4) dGDP => dGTP. ATP + dGDP <=> ADP + dGTP (R01857, EC 2.7.4.6). Catalysed by nucleoside-diphosphate kinase: Theco_0586, Theco_1851, Theco_3204.
(5) New starting compound: CDP => dCDP. dCDP + Thioredoxin disulfide + H2O <=> Thioredoxin + CDP (R02024, EC 1.17.4.1). Catalysed by ribonucleoside-diphosphate reductase alpha chain: Theco_1479, Theco_2461; ribonucleoside-diphosphate reductase beta chain: Theco_2460.
(6) dCDP <=> dCTP. ATP + dCDP <=> ADP + dCTP (R02326, EC 2.7.4.6). Catalysed by nucleoside-diphosphate kinase: Theco_0586, Theco_1851, Theco_3204.
(7) New starting compound: UDP => dUDP. Reaction R02018 (Theco_1479, Theco_2461, Theco_2460), as in step 1 of module M00938.
(8) dUDP <=> dUTP. Reaction R02331 (Theco_0586, Theco_1851, Theco_3204), as in step 2 of module M00938.

[De novo pyrimidine biosynthesis, glutamine (+ PRPP) => UMP (module M00051, partly present)]
(1) L-Glutamine => Carbamoyl phosphate. 2 ATP + L-Glutamine + HCO3- + H2O <=> 2 ADP + Orthophosphate + L-Glutamate + Carbamoyl phosphate (R00575, EC 6.3.5.5). Catalysed by carbamoyl-phosphate synthase large subunit: Theco_2289; carbamoyl-phosphate synthase small subunit: Theco_2290.
(2) Carbamoyl phosphate => N-Carbamoyl-L-aspartate. Carbamoyl phosphate + L-Aspartate <=> Orthophosphate + N-Carbamoyl-L-aspartate (R01397, EC 2.1.3.2). Catalysed by aspartate carbamoyltransferase catalytic subunit: Theco_2292.
(3) N-Carbamoyl-L-aspartate <=> (S)-Dihydroorotate. (S)-Dihydroorotate + H2O <=> N-Carbamoyl-L-aspartate (R01993, EC 3.5.2.3). Catalysed by dihydroorotase: Theco_2291.
(4) (S)-Dihydroorotate <=> Orotate. (S)-Dihydroorotate + Quinone <=> Orotate + Hydroquinone (R01868, EC 1.3.5.2). Catalysed by dihydroorotate dehydrogenase: Theco_1447.
(5) Orotate + 5-Phospho-alpha-D-ribose 1-diphosphate <=> Orotidine 5'-phosphate. Orotidine 5'-phosphate + Diphosphate <=> Orotate + 5-Phospho-alpha-D-ribose 1-diphosphate (R01870, EC 2.4.2.10). Catalysed by orotate phosphoribosyltransferase: Theco_2287.
(6) Orotidine 5'-phosphate => UMP. Orotidine 5'-phosphate <=> UMP + CO2 (R00965, EC 4.1.1.23). Catalysed by orotidine-5'-phosphate decarboxylase: Theco_2288.

[Further reactions]
- Uracil => UMP. UMP + Diphosphate <=> Uracil + 5-Phospho-alpha-D-ribose 1-diphosphate (R00966, EC 2.4.2.9). Catalysed by uracil phosphoribosyltransferase: Theco_3869; pyrimidine operon attenuation protein / uracil phosphoribosyltransferase: Theco_2293.
- UMP => Uridine. UMP + H2O <=> Uridine + Orthophosphate (R00963, EC 3.1.3.5, 3.1.3.-). Catalysed by pyrimidine 5'-nucleotidase: Theco_1499; 5'-nucleotidase / UDP-sugar diphosphatase: Theco_3574.
- Uridine <=> Uracil. Uridine + Orthophosphate <=> Uracil + alpha-D-Ribose 1-phosphate (R01876, EC 2.4.2.2, 2.4.2.3). Catalysed by pyrimidine-nucleoside phosphorylase: Theco_1935; uridine phosphorylase: Theco_3076.
- dUMP => dUDP. ATP + dUMP <=> ADP + dUDP (R02098, EC 2.7.4.9). Catalysed by dTMP kinase: Theco_3743.
- dUMP => Deoxyuridine. dUMP + H2O <=> Deoxyuridine + Orthophosphate (R02102, EC 3.1.3.5, 3.1.3.89, 3.1.3.-). Catalysed by 5'-deoxynucleotidase: Theco_1293; pyrimidine 5'-nucleotidase: Theco_1499; 5'-nucleotidase / UDP-sugar diphosphatase: Theco_3574.
- Deoxyuridine <=> Uracil. Deoxyuridine + Orthophosphate <=> Uracil + 2-Deoxy-D-ribose 1-phosphate (R02484, EC 2.4.2.2, 2.4.2.3). Catalysed by pyrimidine-nucleoside phosphorylase: Theco_1935; uridine phosphorylase: Theco_3076.
- dTMP => Thymidine. dTMP + H2O <=> Thymidine + Orthophosphate (R01569, EC 3.1.3.5, 3.1.3.89, 3.1.3.-). Catalysed by 5'-deoxynucleotidase: Theco_1293; pyrimidine 5'-nucleotidase: Theco_1499; 5'-nucleotidase / UDP-sugar diphosphatase: Theco_3574.
- Thymidine <=> Thymine + 2-Deoxy-D-ribose 1-phosphate. Thymidine + Orthophosphate <=> Thymine + 2-Deoxy-D-ribose 1-phosphate (R01570, EC 2.4.2.2). Catalysed by pyrimidine-nucleoside phosphorylase: Theco_1935.
- dTTP => dTMP. dTTP + H2O <=> dTMP + Diphosphate (R11323, EC 3.6.1.-). Catalysed by nucleoside triphosphate pyrophosphatase: Theco_2559.
- UTP => UMP. UTP + H2O <=> UMP + Diphosphate (R00662, EC 3.6.1.-). Catalysed by nucleoside triphosphate pyrophosphatase: Theco_2559.
- CTP => CMP. CTP + H2O <=> CMP + Diphosphate (R00515, EC 3.6.1.-). Catalysed by nucleoside triphosphate pyrophosphatase: Theco_2559.
- Cytosine <=> Cytidine. Cytidine + Orthophosphate <=> Cytosine + alpha-D-Ribose 1-phosphate (R02296, EC 2.4.2.2). Catalysed by pyrimidine-nucleoside phosphorylase: Theco_1935.
- CMP => Cytidine. CMP + H2O <=> Cytidine + Orthophosphate (R00511, EC 3.1.3.5, 3.1.3.-). Catalysed by pyrimidine 5'-nucleotidase: Theco_1499; 5'-nucleotidase / UDP-sugar diphosphatase: Theco_3574.
- CMP <=> CDP. ATP + CMP <=> ADP + CDP (R00512, EC 2.7.4.25). Catalysed by CMP/dCMP kinase: Theco_1874.
- dCMP => dUMP. dCMP + H2O <=> dUMP + Ammonia (R01663, EC 3.5.4.12). Catalysed by dCMP deaminase: Theco_2418.
- dCMP => Deoxycytidine. dCMP + H2O <=> Deoxycytidine + Orthophosphate (R01664, EC 3.1.3.5, 3.1.3.89, 3.1.3.-). Catalysed by 5'-deoxynucleotidase: Theco_1293; pyrimidine 5'-nucleotidase: Theco_1499; 5'-nucleotidase / UDP-sugar diphosphatase: Theco_3574.
- dCMP <=> dCDP. ATP + dCMP <=> ADP + dCDP (R01665, EC 2.7.4.25). Catalysed by CMP/dCMP kinase: Theco_1874.
- 2'-Deoxy-5-hydroxymethylcytidine-5'-diphosphate => 2'-Deoxy-5-hydroxymethylcytidine-5'-triphosphate. 2'-Deoxy-5-hydroxymethylcytidine-5'-diphosphate + ATP <=> 2'-Deoxy-5-hydroxymethylcytidine-5'-triphosphate + ADP (R00139, EC 2.7.4.6). Catalysed by nucleoside-diphosphate kinase: Theco_0586, Theco_1851, Theco_3204.
- Deoxycytidine => Deoxyuridine. Deoxycytidine + H2O <=> Deoxyuridine + Ammonia (R02485, EC 3.5.4.5). Catalysed by cytidine deaminase: Theco_2366.
- Cytidine => Uridine. Cytidine + H2O <=> Uridine + Ammonia (R01878, EC 3.5.4.5). Catalysed by cytidine deaminase: Theco_2366.
- 2',3'-Cyclic UMP => 3'-UMP. 2',3'-Cyclic UMP + H2O <=> 3'-UMP (R03538, EC 3.1.4.16). Catalysed by 2',3'-cyclic-nucleotide 2'-phosphodiesterase: Theco_2023.
- 2',3'-Cyclic CMP => 3'-CMP. 2',3'-Cyclic CMP + H2O <=> 3'-CMP (R03929, EC 3.1.4.16). Catalysed by 2',3'-cyclic-nucleotide 2'-phosphodiesterase: Theco_2023.

[Compounds on the reference map, across all species]
UDP; DNA; RNA; CMP; CTP; L-Glutamine; UTP; Urea; beta-Alanine; UMP; Uracil; CDP; 5-Phospho-alpha-D-ribose 1-diphosphate; Carbamoyl phosphate; Thymine; Thymidine; 3-Oxopropanoate; dCMP; Orotate; Uridine; (S)-Dihydroorotate; dTDP; dTMP; dUMP; Cytosine; Malonate; 5,6-Dihydrouracil; N-Carbamoyl-L-aspartate; dCTP; dTTP; dUTP; Cytidine; Deoxyuridine; 2-Deoxy-D-ribose 1-phosphate; dCDP; Barbiturate; Deoxycytidine; 3',5'-Cyclic CMP; 3-Hydroxypropanoate; Orotidine 5'-phosphate; Pseudouridine 5'-phosphate; (R)-3-Amino-2-methylpropanoate; dUDP; 3'-UMP; Carbamate; Pseudouridine; Methylmalonate; 2',3'-Cyclic CMP; 2',3'-Cyclic UMP; 5-Methylcytosine; 3-Ureidopropionate; 5-Hydroxymethyldeoxycytidylate; 5-Methylbarbiturate; 3'-CMP; P1,P4-Bis(5'-uridyl) tetraphosphate; 2'-Deoxy-5-hydroxymethylcytidine-5'-diphosphate; 2'-Deoxy-5-hydroxymethylcytidine-5'-triphosphate; 3-Oxo-3-ureidopropanoate; (Z)-3-Ureidoacrylate peracid; (Z)-3-Peroxyaminoacrylate; Aminoacrylate; Ureidoacrylate; 3-Oxo-3-ureidoisobutyrate; (R)-5,6-Dihydrothymine; (R)-3-Ureidoisobutyrate; 3',5'-Cyclic UMP

[Modules complete in this genome]
- Pyrimidine ribonucleotide biosynthesis, UMP => UDP/UTP,CDP/CTP (M00052)
- Deoxyribonucleotide biosynthesis, ADP/GDP/CDP/UDP => dATP/dGTP/dCTP/dUTP (M00053)
- Pyrimidine deoxyribonucleotide biosynthesis, UDP => dTTP (M00938)

[Related pathways]
- Pentose phosphate pathway; Arginine biosynthesis; Alanine, aspartate and glutamate metabolism; Valine, leucine and isoleucine degradation; beta-Alanine metabolism
